L-isoleucine biosynthesis in Enteractinococcus coprophilus

Class: Amino-acid biosynthesis. Proteins placed by automatic annotation (unreviewed entries).

Sub-pathway: L-isoleucine from 2-oxobutanoate
Step 1 of 4: acetolactate synthase (EC 2.2.1.6). Genes: FB556_1031 (A0A543AIH7), FB556_1032 (A0A543AIJ8)
  2 pyruvate + H(+) = (2S)-2-acetolactate + CO2 [RHEA:25249]
Step 2 of 4: ketol-acid reductoisomerase (NADP(+)) (EC 1.1.1.86); ketol-acid reductoisomerase [NAD(P)(+)] (EC 1.1.1.383). Genes: ilvC (FB556_1033, A0A543AIP1)
  (2R)-2,3-dihydroxy-3-methylbutanoate + NADP(+) = (2S)-2-acetolactate + NADPH + H(+) [RHEA:22068]
  (2R,3R)-2,3-dihydroxy-3-methylpentanoate + NADP(+) = (S)-2-ethyl-2-hydroxy-3-oxobutanoate + NADPH + H(+) [RHEA:13493]
Step 3 of 4: dihydroxy-acid dehydratase (EC 4.2.1.9). Genes: ilvD (FB556_1030, A0A543AII0)
  (2R)-2,3-dihydroxy-3-methylbutanoate = 3-methyl-2-oxobutanoate + H2O [RHEA:24809]
  (2R,3R)-2,3-dihydroxy-3-methylpentanoate = (S)-3-methyl-2-oxopentanoate + H2O [RHEA:27694]
Step 4 of 4: branched-chain-amino-acid transaminase (EC 2.6.1.42). Genes: FB556_1041 (A0A543AII4)
  L-isoleucine + 2-oxoglutarate = (S)-3-methyl-2-oxopentanoate + L-glutamate [RHEA:24801]
  L-valine + 2-oxoglutarate = 3-methyl-2-oxobutanoate + L-glutamate [RHEA:24813]
  L-leucine + 2-oxoglutarate = 4-methyl-2-oxopentanoate + L-glutamate [RHEA:18321]
